AGORA2 Gracilibacillus timonensis CSUR P2481: Purine catabolism
Organism: Gracilibacillus timonensis CSUR P2481
11 reactions and 9 genes.
Reactions are grouped by the subsystem they have in other AGORA2 strains.

reaction | equation | compartment | EC | gene rule | PMID
adenosine hydrolase | Adenosine + H2O -> Adenine + D-ribose | cytoplasm | 3.2.2.8 | BN6556_RS20945 | -
Purine-Nucleoside Phosphorylase (Deoxyadenosine) | 2-deoxyadenosine + phosphate <-> 2-Deoxy-D-ribose 1-phosphate + Adenine | cytoplasm | 2.4.2.1 | BN6556_RS14010 or BN6556_RS14290 | -
Purine-Nucleoside Phosphorylase (Deoxyguanosine) | Deoxyguanosine + phosphate <-> 2-Deoxy-D-ribose 1-phosphate + Guanine | cytoplasm | 2.4.2.1, 2.4.2.4 | BN6556_RS14010 or BN6556_RS14290 | -
Purine-Nucleoside Phosphorylase (Deoxyinosine) | Deoxyinosine + phosphate <-> 2-Deoxy-D-ribose 1-phosphate + Hypoxanthine | cytoplasm | 2.4.2.1, 2.4.2.4 | BN6556_RS14010 or BN6556_RS14290 | -
Purine-Nucleoside Phosphorylase (Inosine) | Inosine + phosphate <-> Hypoxanthine + alpha-D-Ribose 1-phosphate | cytoplasm | 2.4.2.1, 2.4.2.15 | BN6556_RS14290 or BN6556_RS14010 | -
Purine-Nucleoside Phosphorylase (Guanosine) | Guanosine + phosphate <-> Guanine + alpha-D-Ribose 1-phosphate | cytoplasm | 2.4.2.1, 2.4.2.15 | BN6556_RS14290 or BN6556_RS14010 | -
Guanine Deaminase | Guanine + H2O + H+ -> Ammonium + Xanthine | cytoplasm | 3.5.4.3 | BN6556_RS19490 | -
Xanthine phosphoribosyltransferase, reversible | Diphosphate + Xanthosine 5-phosphate <-> 5-Phospho-alpha-D-ribose 1-diphosphate + Xanthine | cytoplasm | 2.4.2.22, 2.4.2.8 | BN6556_RS08530 | -
allantoinase | Allantoin + H2O -> allantoate + H+ | cytoplasm | 3.5.2.5 | BN6556_RS08245 | -
5-Nucleotidase (IMP) | H2O + IMP -> Inosine + phosphate | cytoplasm | 3.1.3.5, 3.1.3.99 | BN6556_RS01175 or BN6556_RS00685 | -
Guanosine 5-Triphosphate Pyrophosphohydrolase | GTP + H2O -> GMP + H+ + Diphosphate | cytoplasm | 3.6.1.19 | BN6556_RS00300 | -

Genes: BN6556_RS20945, BN6556_RS08245, BN6556_RS19490, BN6556_RS01175, BN6556_RS00685, BN6556_RS14010, BN6556_RS14290, BN6556_RS08530, BN6556_RS00300